One subsystem of ecModel_batch_curated (Yeast-Species-GEMs, ec_Lachancea_thermotolerans_GEM), a genome-scale metabolic model of Lachancea thermotolerans: 12 reactions and 11 genes.

1. acid phosphatase (secreted), EC 3.1.3.2
   FMN + H2O -> phosphate + riboflavin  (extracellular)
   Genes: PHO5 or PHO11 or PHO3 or PHO12

2. hydroxyethylthiazole kinase, EC 2.5.1.3, 2.7.1.50
   5-(2-hydroxyethyl)-4-methylthiazole + ATP -> 4-methyl-5-(2-phosphonooxyethyl)thiazole + ADP + H+  (cytoplasm)
   Genes: THI6

3. thiamine-phosphate diphosphorylase, EC 2.5.1.3, 2.7.1.50
   4-amino-2-methyl-5-diphosphomethylpyrimidine + 4-methyl-5-(2-phosphonooxyethyl)thiazole + H+ -> diphosphate + TMP  (cytoplasm)
   Genes: THI6

4. hydroxymethylpyrimidine kinase (ATP), EC 2.7.1.49, 2.7.4.7
   4-amino-5-hydroxymethyl-2-methylpyrimidine + ATP -> 4-amino-2-methyl-5-phosphomethylpyrimidine + ADP + H+  (cytoplasm)
   Genes: THI20 or THI21 or THI22

5. phosphomethylpyrimidine kinase, EC 2.7.1.49, 2.7.4.7
   4-amino-2-methyl-5-phosphomethylpyrimidine + ATP -> 4-amino-2-methyl-5-diphosphomethylpyrimidine + ADP  (cytoplasm)
   Genes: THI20 or THI21 or THI22

6. thiamin diphosphatase, EC 3.1.3.2
   2 H2O + TDP -> H+ + 2 phosphate + thiamine  (extracellular)
   Genes: PHO3

7. thiamin phosphatase, EC 3.1.3.2
   H2O + TMP -> phosphate + thiamine  (extracellular)
   Genes: PHO3

8. adenylate kinase (arm)
   AMP + ATP -> pmet_r_0148  (cytoplasm)
   Genes: FAP7 or ADK1

9. adenylate kinase (No1)
   pmet_r_0148 + 5.5556e-06 prot_C5E211 -> 2 ADP  (cytoplasm)
   Genes: FAP7

10. adenylate kinase (No2)
   pmet_r_0148 + 5.5556e-06 prot_C5DI74 -> 2 ADP  (cytoplasm)
   Genes: ADK1

11. thiamine diphosphokinase (No1)
   ATP + thiamine + 0.0040258 prot_C5DLP9 -> AMP + H+ + TDP  (cytoplasm)
   Genes: THI80

12. thiamine-diphosphate kinase (No1)
   ATP + TDP + 0.0040258 prot_C5DLP9 -> ADP + thiamine(1+) triphosphate(4-)  (cytoplasm)
   Genes: THI80

Genes: PHO5, PHO11, PHO3, PHO12, THI6, THI20, THI21, THI22, FAP7, ADK1, THI80

Subsystem: Thiamine metabolism